Pyridoxal 5'-phosphate salvage in Komagataeibacter melaceti

Class: Cofactor metabolism. Proteins placed by automatic annotation (unreviewed entries).

Sub-pathway: pyridoxal 5'-phosphate from pyridoxine 5'-phosphate
Step 1 of 1: pyridoxal 5'-phosphate synthase (EC 1.4.3.5). Genes: pdxH (DY926_05435, A0A371Z292)
  pyridoxine 5'-phosphate + O2 = pyridoxal 5'-phosphate + H2O2 [RHEA:15149]
  pyridoxamine 5'-phosphate + O2 + H2O = pyridoxal 5'-phosphate + H2O2 + NH4(+) [RHEA:15817]
